Glutathione metabolism - Corynebacterium hadale
KEGG pathway chad00480
Organism: Corynebacterium hadale (Prokaryotes > Bacteria > Actinomycetota > Corynebacterium)
Projected from a reference pathway through KEGG orthologs, so not all of it need apply to this organism.
Class: Metabolism > Metabolism of other amino acids

## Reactions
- L-Glutamate => gamma-L-Glutamyl-L-cysteine. ATP + L-Glutamate + L-Cysteine <=> ADP + Orthophosphate + gamma-L-Glutamyl-L-cysteine (R00894, EC 6.3.2.2). Catalysed by glutamate---cysteine ligase / carboxylate-amine ligase: ybdK2 (CHAD_10710).
- 5-Oxoproline => L-Glutamate. ATP + 5-Oxoproline + 2 H2O <=> ADP + Orthophosphate + L-Glutamate (R00251, EC 3.5.2.9). Catalysed by 5-oxoprolinase (ATP-hydrolysing) subunit A: CHAD_03990.
- Cys-Gly => Glycine + L-Cysteine. Cys-Gly + H2O <=> L-Cysteine + Glycine (R00899, EC 3.4.11.1, 3.4.11.2). Catalysed by leucyl aminopeptidase: pepA (CHAD_08380); aminopeptidase N: pepN (CHAD_09640).
- R-S-Cysteinylglycine => S-Substituted L-cysteine + Glycine. R-S-Cysteinylglycine + H2O <=> S-Substituted L-cysteine + Glycine (R04951, EC 3.4.11.1, 3.4.11.2). Catalysed by leucyl aminopeptidase: pepA; aminopeptidase N: pepN.
- NADP+ => NADPH. Isocitrate + NADP+ <=> 2-Oxoglutarate + CO2 + NADPH + H+ (R00267, EC 1.1.1.42). Catalysed by isocitrate dehydrogenase: icd (CHAD_02300).
- NADP+ => NADPH. 6-Phospho-D-gluconate + NADP+ <=> D-Ribulose 5-phosphate + CO2 + NADPH + H+ (R01528, EC 1.1.1.44). Catalysed by 6-phosphogluconate dehydrogenase: gndA (CHAD_06120).
- NADP+ => NADPH. beta-D-Glucose 6-phosphate + NADP+ <=> D-Glucono-1,5-lactone 6-phosphate + NADPH + H+ (R02736, EC 1.1.1.363, 1.1.1.49). Catalysed by glucose-6-phosphate 1-dehydrogenase: zwf (CHAD_06520).
